Leptin and adiponectin
Canis familiaris pathway, WikiPathways WP3934
This pathway was inferred from Mus musculus pathway "Leptin and adiponectin", WP683 revision 71946, with a 100.0% conversion rate.
Classified as: glucose metabolism disease; adiponectin signaling pathway; leptin system pathway

Proposed mechanism by which leptin and adiponectin stimulate fatty acid oxidation. Adapted from fig 1 in Dyck et al..


Proteins on this pathway have targeted assays available via the CPTAC Assay Portal.

Interactions (the order is not curated; it follows the arrows of the diagram):
1. LEP -> LEPR
2. LEPR -> PRKAA1:PRKAB1:PRKAG1 complex
3. PRKAA1:PRKAB1:PRKAG1 complex -| ACACA
4. ADIPOQ -> ADIPOR1
5. ADIPOQ -> ADIPOR2
6. ADIPOR1 -> PRKAA1:PRKAB1:PRKAG1 complex
7. ADIPOR2 -> PRKAA1:PRKAB1:PRKAG1 complex
8. Acetyl-CoA -> Malonyl-CoA (catalysed by ACACA)
9. Malonyl-CoA -| CPT1A [mitochondrion]
10. Fatty acid -> Fatty acid [mitochondrion] (catalysed by CPT1A [mitochondrion]; dashed line)
11. Fatty acid [mitochondrion] -> beta-oxidation [mitochondrion]

Genes and proteins (10): ADIPOR1, PRKAA1, PRKAB1, LEP, ADIPOR2, ACACA, PRKAG1, LEPR, CPT1A, ADIPOQ

Metabolites: Fatty acid, Acetyl-CoA, Malonyl-CoA

Diagram labels: Mitochondrion
References:
- Dyck DJ et al. (2006) The role of adipokines as regulators of skeletal muscle fatty acid metabolism and insulin sensitivity. Acta Physiol (Oxf). PMID 16497175